Spina bifida
Organism: Pan troglodytes. WikiPathways WP5150.
This pathway was inferred from Homo sapiens pathway WP5150.gpml (WP5150_r134569) with a 100.0% conversion rate.
Classified as: altered folate metabolic pathway; spina bifida; neural tube defect; folate metabolic pathway; neuroepithelial stem cell

This pathway explains how spina bifida occurs in development. Many genes in the pathway are known risk factors for spina bifida. The shortage of nucleotides in neuroepithelial cells slows the cellular replication leading to a "retarded" neural fold development.

How the pathway is wired:
- 5,10-Methylenetetrahydrofolate is converted to THF (catalysed by SHMT1; PMID 24048206)
- 5,10-Methylenetetrahydrofolate is converted to 10-Formyltetrahydrofolate (catalysed by MTHFD1; Rhea 23700; PMID 24048206)
- 5,10-Methylenetetrahydrofolate is converted to 5,10-Methenyltetrahydrofolate (catalysed by MTHFD1; Rhea 22813; PMID 24048206)
- 10-Formyltetrahydrofolate is converted to THF (catalysed by MTHFD1; Rhea 20221; PMID 24048206)
- 5,10-Methenyltetrahydrofolate is converted to 5-Methyltetrahydrofolate (catalysed by MTHFR; Rhea 19817; PMID 24048206, 17470131)
- Tobacco Smoke Pollution -- AHCY
- Caffeine -- AHCY
- (Cobalamin, 5-Methyltetrahydrofolate) is converted to (THF, Methylcobalamin) (catalysed by MTRR; Rhea 14714; PMID 24048206)
- Methylcobalamin leads to Methylcobalamin (dashed line)
- (Homocysteine, Methylcobalamin) is converted to (Methionine, Cobalamin) (catalysed by MTR; PMID 24048206)
- S-Adenosylhomocysteine is converted to Homocysteine (catalysed by (KIAA0828, AHCY))
- Homocysteine leads to Homocysteine (dashed line)
- (2'-Deoxycytidine 5'-monophosphate(1−) residue, S-Adenosylmethionine) is converted to (5-Methyl dCMP(1−) residue, S-Adenosylhomocysteine) (catalysed by (DNMT1, DNMT3B, DNMT3A); Rhea 10280)
- Folic acid shortage inhibits Folic acid
- Folic acid leads to THF (dashed line)
- Low methionine intake inhibits Methionine
- Methionine leads to Methionine (dashed line)
- Methionine stimulates Protein synthesis (dashed line)
- Methionine is converted to S-Adenosylmethionine (catalysed by (MAT1A, MAT2B))
- Methionine catalyses DNA synthesis (PMID 4001864)
- S-Adenosylmethionine catalyses DNA synthesis (PMID 4001864)
- DNA synthesis stimulates Cell proliferation
- Cell proliferation inhibits Spina bifida
- Protein synthesis stimulates Cell proliferation
- Alcohol intake leads to Ethanol (dashed line)
- Ethanol inhibits Protein synthesis

Members (12): MTR, MTHFR, SHMT1, MTHFD1, MTRR, MAT1A, DNMT1, DNMT3B, KIAA0828, MAT2B, DNMT3A, AHCY

Compounds: Folic acid (CHEBI:27470), 10-Formyltetrahydrofolate (HMDB00972), 5,10-Methenyltetrahydrofolate (CHEBI:57455), THF (CHEBI:20506), Cobalamin (CHEBI:30411), Ethanol (CHEBI:16236), Homocysteine (HMDB00742), 5,10-Methylenetetrahydrofolate (CHEBI:12071), Methionine (CHEBI:16643), 2'-Deoxycytidine 5'-monophosphate(1−) residue (CHEBI:85452), Methylcobalamin (HMDB02274), 5-Methyl dCMP(1−) residue (ChEBI 85454), 5-Methyltetrahydrofolate (CHEBI:15641), S-Adenosylhomocysteine (ChEBI 57856), S-Adenosylmethionine (ChEBI 67040)

Diagram labels: Legend; Gene; conversion; Metabolite; inhibition; catalyzation; Physiological damage; Cellular process or pathway; causation; Disease; stimulation; association; Toxin
Notes on components:
- Alcohol intake: FOODON:00001579 (Other)
Literature for components:
- Protein synthesis: PMID 17470131
- DNMT1: PMID 17389618
- S-Adenosylhomocysteine: PMID 17389618
- S-Adenosylmethionine: PMID 17389618
References:
- Imbard A et al. (2013) Neural tube defects, folic acid and methylation. Int J Environ Res Public Health. PMID 24048206
- Michiel Adriaens et al. One-Carbon metabolism (Homo Sapiens) https://www.wikipathways.org/index.php/Pathway:WP241.
- Blom HJ et al. (2006) Neural tube defects and folate: case far from closed. Nat Rev Neurosci. PMID 16924261
- Sourial NA et al. (1985) Role of S-adenosylmethionine in DNA synthesis and haemopoiesis. Scand J Haematol. PMID 4001864
- Boch J et al. (1996) Synthesis of the osmoprotectant glycine betaine in Bacillus subtilis: characterization of the gbsAB genes. J Bacteriol. PMID 8752328
- Hazra A et al. (2007) Twenty-four non-synonymous polymorphisms in the one-carbon metabolic pathway and risk of colorectal adenoma in the Nurses' Health Study. Carcinogenesis. PMID 17389618
- Kibar Z et al. (2007) Toward understanding the genetic basis of neural tube defects. Clin Genet. PMID 17470131